Purine biosynthesis in Pseudopuniceibacterium antarcticum HQ09

Genome GCF_014899185.1 (Alphaproteobacteria); 17 of 20 orthologous groups present.

- PurF, Glutamine phosphoribosylpyrophosphate amidotransferase (COG0034; EC 2.4.2.14): F3W81_RS07120 (WP_226941903.1, 527 aa)
  5-phospho-beta-D-ribosylamine + L-glutamate + diphosphate = 5-phospho-alpha-D-ribose 1-diphosphate + L-glutamine + H2O
- PurD, Phosphoribosylamine-glycine ligase (COG0151; EC 6.3.4.13): F3W81_RS09725 (WP_193083383.1, 421 aa)
  5-phospho-beta-D-ribosylamine + glycine + ATP = N(1)-(5-phospho-beta-D-ribosyl)glycinamide + ADP + phosphate + H(+)
- PurN, Folate-dependent phosphoribosylglycinamide formyltransferase (COG0299; EC 2.1.2.2): F3W81_RS04055 (WP_264298907.1, 181 aa)
  N(1)-(5-phospho-beta-D-ribosyl)glycinamide + (6R)-10-formyltetrahydrofolate = N(2)-formyl-N(1)-(5-phospho-beta-D-ribosyl)glycinamide + (6S)-5,6,7,8-tetrahydrofolate + H(+)
- PurU, Formyltetrahydrofolate hydrolase (COG0788; EC 3.5.1.10): F3W81_RS14625 (WP_193079861.1, 294 aa)
  (6R)-10-formyltetrahydrofolate + H2O = (6S)-5,6,7,8-tetrahydrofolate + formate + H(+)
- PurL1, Phosphoribosylformylglycinamidine (FGAM) synthase, synthetase domain (COG0046; EC 6.3.5.3): F3W81_RS02815 (WP_193082158.1, 719 aa)
  N(2)-formyl-N(1)-(5-phospho-beta-D-ribosyl)glycinamide + L-glutamine + ATP + H2O = 2-formamido-N(1)-(5-O-phospho-beta-D-ribosyl)acetamidine + L-glutamate + ADP + phosphate + H(+)
- PurL2, Phosphoribosylformylglycinamidine (FGAM) synthase, glutamine amidotransferase domain (COG0047; EC 6.3.5.3): F3W81_RS04130 (WP_193082396.1, 222 aa)
  N(2)-formyl-N(1)-(5-phospho-beta-D-ribosyl)glycinamide + L-glutamine + ATP + H2O = 2-formamido-N(1)-(5-O-phospho-beta-D-ribosyl)acetamidine + L-glutamate + ADP + phosphate + H(+)
- PurS, Phosphoribosylformylglycinamidine (FGAM) synthase, PurS subunit (COG1828; EC 6.3.5.3): F3W81_RS04125 (WP_193082395.1, 76 aa)
  N(2)-formyl-N(1)-(5-phospho-beta-D-ribosyl)glycinamide + L-glutamine + ATP + H2O = 2-formamido-N(1)-(5-O-phospho-beta-D-ribosyl)acetamidine + L-glutamate + ADP + phosphate + H(+)
- PurM, Phosphoribosylaminoimidazole (AIR) synthetase (COG0150; EC 6.3.3.1): F3W81_RS04050 (WP_193082380.1, 347 aa)
  2-formamido-N(1)-(5-O-phospho-beta-D-ribosyl)acetamidine + ATP = 5-amino-1-(5-phospho-beta-D-ribosyl)imidazole + ADP + phosphate + H(+)
- PurK, Phosphoribosylaminoimidazole carboxylase (NCAIR synthetase) (COG0026; EC 6.3.4.18): F3W81_RS18370 (WP_193080864.1, 357 aa)
  5-amino-1-(5-phospho-beta-D-ribosyl)imidazole + hydrogencarbonate + ATP = 5-carboxyamino-1-(5-phospho-D-ribosyl)imidazole + ADP + phosphate + 2 H(+)
- PurE, Phosphoribosylcarboxyaminoimidazole (NCAIR) mutase (COG0041; EC 5.4.99.18): F3W81_RS18375 (WP_193080866.1, 162 aa)
  5-carboxyamino-1-(5-phospho-D-ribosyl)imidazole + H(+) = 5-amino-1-(5-phospho-D-ribosyl)imidazole-4-carboxylate
- PurC, Phosphoribosylaminoimidazole-succinocarboxamide (SAICAR) synthase (COG0152; EC 6.3.2.6): F3W81_RS02380 (WP_193082083.1, 320 aa), F3W81_RS04120 (WP_193082394.1, 252 aa)
  5-amino-1-(5-phospho-D-ribosyl)imidazole-4-carboxylate + L-aspartate + ATP = (2S)-2-[5-amino-1-(5-phospho-beta-D-ribosyl)imidazole-4-carboxamido]succinate + ADP + phosphate + 2 H(+)
- PurB, Adenylosuccinate lyase (COG0015; EC 4.3.2.2): F3W81_RS02140 (WP_193082039.1, 435 aa), F3W81_RS12115 (WP_193079421.1, 442 aa)
  (1) N(6)-(1,2-dicarboxyethyl)-AMP = fumarate + AMP. (2) (2S)-2-[5-amino-1-(5-phospho-beta-D-ribosyl)imidazole-4-carboxamido]succinate = 5-amino-1-(5-phospho-beta-D-ribosyl)imidazole-4-carboxamide + fumarate
- PurH, Phosphoribosylaminoimidazolecarboxamide formyltransferase (AICAR transformylase) (COG0138; EC 2.1.2.3): F3W81_RS16300 (WP_193080274.1, 532 aa)
  (6R)-10-formyltetrahydrofolate + 5-amino-1-(5-phospho-beta-D-ribosyl)imidazole-4-carboxamide = 5-formamido-1-(5-phospho-D-ribosyl)imidazole-4-carboxamide + (6S)-5,6,7,8-tetrahydrofolate
- PurA, Adenylosuccinate synthase (COG0104; EC 6.3.4.4): F3W81_RS08620 (WP_193083185.1, 431 aa)
  IMP + L-aspartate + GTP = N(6)-(1,2-dicarboxyethyl)-AMP + GDP + phosphate + 2 H(+)
- GuaB, IMP dehydrogenase/GMP reductase (COG0516; EC 1.1.1.205): F3W81_RS05410 (WP_193082624.1, 482 aa)
  IMP + NAD(+) + H2O = XMP + NADH + H(+)
- GuaA1, GMP synthase, glutamine amidotransferase domain (COG0518; EC 6.3.5.2): F3W81_RS03405 (WP_193082266.1, 523 aa), F3W81_RS08685 (WP_193083197.1, 228 aa)
  XMP + L-glutamine + ATP + H2O = GMP + L-glutamate + AMP + diphosphate + 2 H(+)
- GuaA2, GMP synthase, PP-ATPase domain/subunit (COG0519; EC 6.3.5.2): F3W81_RS03405 (WP_193082266.1, 523 aa)
  XMP + L-glutamine + ATP + H2O = GMP + L-glutamate + AMP + diphosphate + 2 H(+)
Not found in this genome: PurT (COG0027), PurP (COG1759), PurO (COG3363)
